# DNA damage response > homologous recombination repair (HR) > DNA resection MRE11-RAD50-NBS1 (MRN) complex > component MRE11

Organism: Oryza alta
Source: MapMan bin assignment (PLAZA 5.0)

Genes assigned to this bin (3):
- GWHGAZTO045704
- GWHGAZTO031677
- GWHGAZTO046926

Identifier: 14.3.3.1
Parent bin: DNA damage response > homologous recombination repair (HR) > DNA resection MRE11-RAD50-NBS1 (MRN) complex
